Pathway: Lysine degradation - Saccharolobus solfataricus P2
KEGG pathway sso00310
Organism: Saccharolobus solfataricus P2 (Prokaryotes > Archaea > Thermoproteota > Saccharolobus)
Projected from a reference pathway through KEGG orthologs, so not all of it need apply to this organism.
Class: Metabolism > Amino acid metabolism

Reactions:
Crotonoyl-CoA => (S)-3-Hydroxybutanoyl-CoA. (S)-3-Hydroxybutanoyl-CoA <=> Crotonoyl-CoA + H2O (R03026, EC 4.2.1.17). Catalysed by enoyl-CoA hydratase: paaF-7 (SSO2624).
Acetoacetyl-CoA => Acetyl-CoA. 2 Acetyl-CoA <=> CoA + Acetoacetyl-CoA (R00238, EC 2.3.1.16, 2.3.1.9). Catalysed by acetyl-CoA C-acetyltransferase: acaB-1 (SSO0534), acaB-2 (SSO2061), acaB-3 (SSO2062), acaB-4 (SSO2377), acaB-7 (SSO2625), acaB-8 (SSO2697), acaB-9 (SSO2874).
Enzyme N6-(dihydrolipoyl)lysine => Enzyme N6-(lipoyl)lysine. Enzyme N6-(dihydrolipoyl)lysine + NAD+ <=> Enzyme N6-(lipoyl)lysine + NADH + H+ (R07618, EC 1.8.1.4). Catalysed by dihydrolipoyl dehydrogenase: pdhD-1 (SSO1123), pdhD-2 (SSO1524), pdhD-3 (SSO1565), pdhD-4 (SSO2559).
